Transport, Outer Membrane Porin in Mycobacterium holsaticum M7
Subsystem of EMBL GEMs Mycobacterium holsaticum M7, a genome-scale metabolic model of Mycobacterium holsaticum M7. It holds 22 reactions.
The model file names no subsystems; reactions are grouped by the subsystem or pathway that their identifiers have in BiGG, VMH, KEGG or MetaCyc, so a group may be only a fragment of its pathway.

- Butyrate (n-C4:0) [extracellular space] <=> Butyrate (n-C4:0) [periplasm]. Butyrate transport via diffusion (extracellular to periplasm), no gene assigned.
- Cadmium [extracellular space] <=> Cadmium [periplasm]. Cadmium (Cd+2) transport via diffusion (extracellular to periplasm), no gene assigned.
- L-Carnitine [extracellular space] <=> L-Carnitine [periplasm]. L-carnitine transport via diffusion (extracellular to periplasm), no gene assigned.
- Decanoate (n-C10:0) [extracellular space] <=> Decanoate (n-C10:0) [periplasm]. Decanoate transport via diffusion (extracellular to periplasm), no gene assigned.
- Fe2+ [extracellular space] <=> Fe2+ [periplasm]. Iron (II) transport via diffusion (extracellular to periplasm), no gene assigned.
- Formamide [extracellular space] <=> Formamide [periplasm]. Formamide transport via diffusion extracellular to periplasm, no gene assigned.
- D-Fructose [extracellular space] <=> D-Fructose [periplasm]. D-fructose transport via diffusion (extracellular to periplasm), no gene assigned.
- D-Glucose [extracellular space] <=> D-Glucose [periplasm]. Glucose transport via diffusion (extracellular to periplasm), no gene assigned.
- Glycine betaine [extracellular space] <=> Glycine betaine [periplasm]. Glycine betaine transport via diffusion (extracellular to periplasm), no gene assigned.
- Glycerol [extracellular space] <=> Glycerol [periplasm]. Glycerol transport via diffusion (extracellular to periplasm), no gene assigned.
- H2O [extracellular space] <=> H2O [periplasm]. H2O transport via diffusion (extracellular to periplasm), spontaneous (no gene).
- Hg2+ [extracellular space] <=> Hg2+ [periplasm]. Mercury (Hg+2) transport via diffusion (extracellular to periplasm), no gene assigned.
- Magnesium [extracellular space] <=> Magnesium [periplasm]. Magnesium (Mg+2) transport via diffusion (extracellular to periplasm), no gene assigned.
- Mn2+ [extracellular space] <=> Mn2+ [periplasm]. Manganese (Mn+2) transport via diffusion (extracellular to periplasm), no gene assigned.
- Nitrous oxide [extracellular space] <=> Nitrous oxide [periplasm]. Nitrious oxide transport via diffusion (extracellular to periplasm), no gene assigned.
- Ammonium [extracellular space] <=> Ammonium [periplasm]. Ammonia transport via diffusion (extracellular to periplasm), spontaneous (no gene).
- Nitric oxide [extracellular space] <=> Nitric oxide [periplasm]. Nitric oxide transport via diffusion (extracellular to periplasm), no gene assigned.
- Octanoate (n-C8:0) [extracellular space] <=> Octanoate (n-C8:0) [periplasm]. Octanoate transport via diffusion (extracellular to periplasm), no gene assigned.
- Phosphate [extracellular space] <=> Phosphate [periplasm]. Phosphate transport via diffusion (extracellular to periplasm), no gene assigned.
- Putrescine [extracellular space] <=> Putrescine [periplasm]. Putrescine transport via diffusion (extracellular to periplasm), no gene assigned.
- Shikimate [extracellular space] <=> Shikimate [periplasm]. Shikimate transport via diffusion (extracellular to periplasm), no gene assigned.
- Uracil [extracellular space] <=> Uracil [periplasm]. Uracil transport via diffusion (extracellular to periplasm), no gene assigned.